Pathway: Lipoic acid metabolism - Tahibacter amnicola
KEGG pathway tamn00785
Organism: Tahibacter amnicola (Prokaryotes > Bacteria > other Gammaproteobacteria > Tahibacter)
The steps and any description are KEGG's general ones. This genome's genes are matched to them by orthology.
Class: Metabolism > Metabolism of cofactors and vitamins

Pyruvate oxidation, pyruvate => acetyl-CoA (module M00307, complete in this genome)
Step 1: Pyruvate + Thiamin diphosphate => 2-(alpha-Hydroxyethyl)thiamine diphosphate. Pyruvate + Thiamin diphosphate <=> 2-(alpha-Hydroxyethyl)thiamine diphosphate + CO2 (R00014, EC 1.2.4.1). Catalysed by pyruvate dehydrogenase E1 component: aceE (N4264_04060).
Step 2: 2-(alpha-Hydroxyethyl)thiamine diphosphate + Enzyme N6-(lipoyl)lysine <=> [Dihydrolipoyllysine-residue acetyltransferase] S-acetyldihydrolipoyllysine + Thiamin diphosphate (R03270, EC 1.2.4.1). Catalysed by pyruvate dehydrogenase E1 component: aceE.
Step 3: [Dihydrolipoyllysine-residue acetyltransferase] S-acetyldihydrolipoyllysine => Acetyl-CoA + Enzyme N6-(dihydrolipoyl)lysine. Acetyl-CoA + Enzyme N6-(dihydrolipoyl)lysine <=> CoA + [Dihydrolipoyllysine-residue acetyltransferase] S-acetyldihydrolipoyllysine (R02569, EC 2.3.1.12). Catalysed by pyruvate dehydrogenase E2 component (dihydrolipoyllysine-residue acetyltransferase): N4264_25110.
- Alternative to steps 1-3: Pyruvate => Acetyl-CoA. Pyruvate + CoA + NAD+ <=> Acetyl-CoA + CO2 + NADH + H+ (R00209, EC 1.2.1.104). Catalysed by pyruvate dehydrogenase E1 component: aceE; dihydrolipoyl dehydrogenase: lpdA (N4264_12405), lpdA (N4264_25100); pyruvate dehydrogenase E2 component (dihydrolipoyllysine-residue acetyltransferase): N4264_25110.
Step 4: Enzyme N6-(dihydrolipoyl)lysine <=> Enzyme N6-(lipoyl)lysine. Enzyme N6-(dihydrolipoyl)lysine + NAD+ <=> Enzyme N6-(lipoyl)lysine + NADH + H+ (R07618, EC 1.8.1.4). Catalysed by dihydrolipoyl dehydrogenase: lpdA.

Lipoic acid biosynthesis, plants and bacteria, octanoyl-ACP => dihydrolipoyl-E2/H (module M00881, complete in this genome)
Step 1: Octanoyl-[acp] => [Lipoyl-carrier protein E2]-N6-octanoyl-L-lysine. Octanoyl-[acp] + Lipoyl-carrier protein E2 <=> [Lipoyl-carrier protein E2]-N6-octanoyl-L-lysine + Acyl-carrier protein (R12427, EC 2.3.1.181). Catalysed by lipoyl(octanoyl) transferase: lipB (N4264_25255).
Step 2: [Lipoyl-carrier protein E2]-N6-octanoyl-L-lysine => Enzyme N6-(dihydrolipoyl)lysine. [Lipoyl-carrier protein E2]-N6-octanoyl-L-lysine + [Fe-S] cluster scaffold protein carrying a [4Fe-4S]2+ cluster + 2 S-Adenosyl-L-methionine + 2 Reduced [2Fe-2S] ferredoxin + 8 H+ <=> Enzyme N6-(dihydrolipoyl)lysine + [Fe-S] cluster scaffold protein + 2 Hydrogen sulfide + 4 Fe2+ + 2 L-Methionine + 2 5'-Deoxyadenosine + 2 Oxidized [2Fe-2S] ferredoxin (R12423, EC 2.8.1.8). Catalysed by lipoyl synthase: lipA (N4264_25250).
Step 3: From the substrate of step 1: Octanoyl-[acp] => [Glycine cleavage system H]-N6-octanoyl-L-lysine. Octanoyl-[acp] + Glycine cleavage system H <=> [Glycine cleavage system H]-N6-octanoyl-L-lysine + Acyl-carrier protein (R12428, EC 2.3.1.181). Catalysed by lipoyl(octanoyl) transferase: lipB.
Step 4: [Glycine cleavage system H]-N6-octanoyl-L-lysine => Dihydrolipoylprotein. [Glycine cleavage system H]-N6-octanoyl-L-lysine + [Fe-S] cluster scaffold protein carrying a [4Fe-4S]2+ cluster + 2 S-Adenosyl-L-methionine + 2 Reduced [2Fe-2S] ferredoxin + 8 H+ <=> Dihydrolipoylprotein + [Fe-S] cluster scaffold protein + 2 Hydrogen sulfide + 4 Fe2+ + 2 L-Methionine + 2 5'-Deoxyadenosine + 2 Oxidized [2Fe-2S] ferredoxin (R12424, EC 2.8.1.8). Catalysed by lipoyl synthase: lipA.

Glycine cleavage system (module M00621, complete in this genome)
Step 1: Glycine + Lipoylprotein <=> [Protein]-S8-aminomethyldihydrolipoyllysine + CO2 (R03425, EC 1.4.4.2). Catalysed by glycine cleavage system P protein (glycine dehydrogenase): gcvP (N4264_16185).
Step 2: [Protein]-S8-aminomethyldihydrolipoyllysine + Tetrahydrofolate <=> Dihydrolipoylprotein + 5,10-Methylenetetrahydrofolate + Ammonia (R04125, EC 2.1.2.10). Catalysed by glycine cleavage system T protein (aminomethyltransferase): gcvT (N4264_06925).
Step 3: Dihydrolipoylprotein <=> Lipoylprotein. Dihydrolipoylprotein + NAD+ <=> Lipoylprotein + NADH + H+ (R03815, EC 1.8.1.4). Catalysed by dihydrolipoyl dehydrogenase: lpdA.
Step 4: From the substrate of step 2: Glycine + Tetrahydrofolate => Ammonia + 5,10-Methylenetetrahydrofolate. Glycine + Tetrahydrofolate + NAD+ <=> 5,10-Methylenetetrahydrofolate + Ammonia + CO2 + NADH + H+ (R01221, EC 1.4.1.27). Catalysed by glycine cleavage system P protein (glycine dehydrogenase): gcvP; dihydrolipoyl dehydrogenase: lpdA; glycine cleavage system T protein (aminomethyltransferase): gcvT; glycine cleavage system H protein: gcvH (N4264_06930).

Further reactions
- Links Enzyme N6-(dihydrolipoyl)lysine + 2-Methylpropanoyl-CoA and [Dihydrolipoyllysine-residue (2-methylpropanoyl)transferase] S-(2-methylpropanoyl)dihydrolipoyllysine. 2-Methylpropanoyl-CoA + Enzyme N6-(dihydrolipoyl)lysine <=> CoA + [Dihydrolipoyllysine-residue (2-methylpropanoyl)transferase] S-(2-methylpropanoyl)dihydrolipoyllysine (R02662, EC 2.3.1.168). Catalysed by 2-oxoisovalerate dehydrogenase E2 component (dihydrolipoyl transacylase): N4264_05975.
- Links Enzyme N6-(dihydrolipoyl)lysine + (S)-2-Methylbutanoyl-CoA and [Dihydrolipoyllysine-residue (2-methylpropanoyl)transferase] S-(2-methylbutanoyl)dihydrolipoyllysine. (S)-2-Methylbutanoyl-CoA + Enzyme N6-(dihydrolipoyl)lysine <=> CoA + [Dihydrolipoyllysine-residue (2-methylpropanoyl)transferase] S-(2-methylbutanoyl)dihydrolipoyllysine (R03174, EC 2.3.1.168). Catalysed by 2-oxoisovalerate dehydrogenase E2 component (dihydrolipoyl transacylase): N4264_05975.
- Links Enzyme N6-(dihydrolipoyl)lysine + 3-Methylbutanoyl-CoA and [Dihydrolipoyllysine-residue (2-methylpropanoyl)transferase] S-(3-methylbutanoyl)dihydrolipoyllysine. 3-Methylbutanoyl-CoA + Enzyme N6-(dihydrolipoyl)lysine <=> CoA + [Dihydrolipoyllysine-residue (2-methylpropanoyl)transferase] S-(3-methylbutanoyl)dihydrolipoyllysine (R04097, EC 2.3.1.168). Catalysed by 2-oxoisovalerate dehydrogenase E2 component (dihydrolipoyl transacylase): N4264_05975.
- 2-Oxoglutarate + Thiamin diphosphate => 3-Carboxy-1-hydroxypropyl-ThPP. 2-Oxoglutarate + Thiamin diphosphate <=> 3-Carboxy-1-hydroxypropyl-ThPP + CO2 (R00621, EC 1.2.4.2). Catalysed by 2-oxoglutarate dehydrogenase E1 component: N4264_12415.
- 3-Carboxy-1-hydroxypropyl-ThPP + Enzyme N6-(lipoyl)lysine <=> [Dihydrolipoyllysine-residue succinyltransferase] S-succinyldihydrolipoyllysine + Thiamin diphosphate (R03316, EC 1.2.4.2). Catalysed by 2-oxoglutarate dehydrogenase E1 component: N4264_12415.
- Links Thiamin diphosphate + 3-Methyl-2-oxobutanoic acid and 2-Methyl-1-hydroxypropyl-ThPP. 3-Methyl-2-oxobutanoic acid + Thiamin diphosphate <=> 2-Methyl-1-hydroxypropyl-ThPP + CO2 (R07599, EC 1.2.4.4). Catalysed by 2-oxoisovalerate dehydrogenase E1 component subunit alpha: pdhA (N4264_05995); 2-oxoisovalerate dehydrogenase E1 component subunit beta: N4264_05985; 2-oxoisovalerate dehydrogenase E1 component: N4264_07425.
- Links 2-Methyl-1-hydroxypropyl-ThPP + Enzyme N6-(lipoyl)lysine and Thiamin diphosphate + [Dihydrolipoyllysine-residue (2-methylpropanoyl)transferase] S-(2-methylpropanoyl)dihydrolipoyllysine. 2-Methyl-1-hydroxypropyl-ThPP + Enzyme N6-(lipoyl)lysine <=> [Dihydrolipoyllysine-residue (2-methylpropanoyl)transferase] S-(2-methylpropanoyl)dihydrolipoyllysine + Thiamin diphosphate (R07600, EC 1.2.4.4). Catalysed by 2-oxoisovalerate dehydrogenase E1 component subunit alpha: pdhA; 2-oxoisovalerate dehydrogenase E1 component subunit beta: N4264_05985; 2-oxoisovalerate dehydrogenase E1 component: N4264_07425.
- Links Thiamin diphosphate + 4-Methyl-2-oxopentanoate and 3-Methyl-1-hydroxybutyl-ThPP. 4-Methyl-2-oxopentanoate + Thiamin diphosphate <=> 3-Methyl-1-hydroxybutyl-ThPP + CO2 (R07601, EC 1.2.4.4). Catalysed by 2-oxoisovalerate dehydrogenase E1 component subunit alpha: pdhA; 2-oxoisovalerate dehydrogenase E1 component subunit beta: N4264_05985; 2-oxoisovalerate dehydrogenase E1 component: N4264_07425.
- Links 3-Methyl-1-hydroxybutyl-ThPP + Enzyme N6-(lipoyl)lysine and Thiamin diphosphate + [Dihydrolipoyllysine-residue (2-methylpropanoyl)transferase] S-(3-methylbutanoyl)dihydrolipoyllysine. 3-Methyl-1-hydroxybutyl-ThPP + Enzyme N6-(lipoyl)lysine <=> [Dihydrolipoyllysine-residue (2-methylpropanoyl)transferase] S-(3-methylbutanoyl)dihydrolipoyllysine + Thiamin diphosphate (R07602, EC 1.2.4.4). Catalysed by 2-oxoisovalerate dehydrogenase E1 component subunit alpha: pdhA; 2-oxoisovalerate dehydrogenase E1 component subunit beta: N4264_05985; 2-oxoisovalerate dehydrogenase E1 component: N4264_07425.
- Links Thiamin diphosphate + (S)-3-Methyl-2-oxopentanoic acid and 2-Methyl-1-hydroxybutyl-ThPP. (S)-3-Methyl-2-oxopentanoic acid + Thiamin diphosphate <=> 2-Methyl-1-hydroxybutyl-ThPP + CO2 (R07603, EC 1.2.4.4). Catalysed by 2-oxoisovalerate dehydrogenase E1 component subunit alpha: pdhA; 2-oxoisovalerate dehydrogenase E1 component subunit beta: N4264_05985; 2-oxoisovalerate dehydrogenase E1 component: N4264_07425.
- Links 2-Methyl-1-hydroxybutyl-ThPP + Enzyme N6-(lipoyl)lysine and Thiamin diphosphate + [Dihydrolipoyllysine-residue (2-methylpropanoyl)transferase] S-(2-methylbutanoyl)dihydrolipoyllysine. 2-Methyl-1-hydroxybutyl-ThPP + Enzyme N6-(lipoyl)lysine <=> [Dihydrolipoyllysine-residue (2-methylpropanoyl)transferase] S-(2-methylbutanoyl)dihydrolipoyllysine + Thiamin diphosphate (R07604, EC 1.2.4.4). Catalysed by 2-oxoisovalerate dehydrogenase E1 component subunit alpha: pdhA; 2-oxoisovalerate dehydrogenase E1 component subunit beta: N4264_05985; 2-oxoisovalerate dehydrogenase E1 component: N4264_07425.
- [Dihydrolipoyllysine-residue succinyltransferase] S-glutaryldihydrolipoyllysine => Enzyme N6-(dihydrolipoyl)lysine + Glutaryl-CoA. Glutaryl-CoA + Enzyme N6-(dihydrolipoyl)lysine <=> CoA + [Dihydrolipoyllysine-residue succinyltransferase] S-glutaryldihydrolipoyllysine (R02571, EC 2.3.1.61). Catalysed by 2-oxoglutarate dehydrogenase E2 component (dihydrolipoamide succinyltransferase): odhB (N4264_12410).
- [Dihydrolipoyllysine-residue succinyltransferase] S-succinyldihydrolipoyllysine => Succinyl-CoA + Enzyme N6-(dihydrolipoyl)lysine. Succinyl-CoA + Enzyme N6-(dihydrolipoyl)lysine <=> CoA + [Dihydrolipoyllysine-residue succinyltransferase] S-succinyldihydrolipoyllysine (R02570, EC 2.3.1.61). Catalysed by 2-oxoglutarate dehydrogenase E2 component (dihydrolipoamide succinyltransferase): odhB.

Modules complete in this genome
- Glycine cleavage system (M00621)
- Pyruvate oxidation, pyruvate => acetyl-CoA (M00307)
- Lipoic acid biosynthesis, plants and bacteria, octanoyl-ACP => dihydrolipoyl-E2/H (M00881)
